Organism: Solanum tuberosum
Source: MapMan bin assignment (Mercator4 v7, UniTato)

COP1 E3 activity (4):
Soltu.DM.11G001010, Soltu.DM.01G025710, Soltu.DM.02G018920, Soltu.DM.12G023350

2 (2):
Soltu.DM.08G028730, Soltu.DM.10G005670

MapMan bin: External stimuli response > light > multiple photoreceptor signalling > substrate adaptor module of CUL4-DDB1 ubiquitin ligase complex
Identifier: 26.1.4.1
Parent bin: External stimuli response > light > multiple photoreceptor signalling
Child terms with annotated genes: External stimuli response > light > multiple photoreceptor signalling > substrate adaptor module of CUL4-DDB1 ubiquitin ligase complex > COP1 E3 ubiquitin ligase activity (4); 26 > 1 > 4 > 1 > 2 (2)
